EMBL GEMs Clostridium carboxidivorans P7: Energy Metabolism
Organism: Clostridium carboxidivorans P7
9 reactions and 27 genes.
The model file names no subsystems; reactions are grouped by the subsystem or pathway that their identifiers have in BiGG, VMH, KEGG or MetaCyc, so a group may be only a fragment of its pathway.

1. Quinon:iron(III) oxidoreductase
   2 Fe3+ [extracellular space] + Ubiquinol [cytosol] → 2 Fe2+ [extracellular space] + 2 H+ [extracellular space] + Ubiquinone [cytosol]

2. NADH dehydrogenase
   3 H+ [cytosol] + NADH [cytosol] + Ubiquinone [cytosol] → NAD+ [cytosol] + 2 H+ [extracellular space] + Ubiquinol [cytosol]
   Genes: WP_007061526.1

3. Succinate dehydrogenase cytochrome b
   FADH2 + Ubiquinone → FAD + Ubiquinol  (cytosol)
   Genes: WP_007060895.1

4. Hydrogenase (menaquinone8: 2 protons)
   2 H+ [cytosol] + H2 [cytosol] + Menaquinone 8 [cytosol] → Menaquinol 8 [cytosol] + 2 H+ [extracellular space]
   Genes: WP_007059739.1 and WP_007059740.1 and WP_007059741.1 and WP_007059742.1 and WP_007060914.1 and WP_007060917.1 and WP_007060918.1 and WP_007060919.1

5. Ferredoxin NADH linked hydrogenase
   3 H+ + NADH + Ferredoxin (reduced form 4:2) → 2 H2 + NAD+ + Ferredoxin (oxidized form 4:2)  (cytosol)
   Genes: (WP_007059413.1 and WP_007061525.1 and WP_007064145.1) or (WP_007060143.1 and WP_007060144.1 and WP_007060145.1) or (WP_007063266.1 and WP_007063267.1 and WP_007063268.1 and WP_007063269.1 and WP_048030161.1)

6. Ferredoxin NADPH linked hydrogenase
   2 H2 + NADP+ + Ferredoxin (oxidized form 4:2) ⇌ 3 H+ + NADPH + Ferredoxin (reduced form 4:2)  (cytosol)
   Genes: (WP_007060143.1 and WP_007060144.1 and WP_007060145.1) or (WP_007063266.1 and WP_007063267.1 and WP_007063268.1 and WP_007063269.1 and WP_048030161.1)

7. NAD:FAD oxidoreductase
   FADH2 + 2 NAD+ + Ferredoxin (reduced form 4:2) ⇌ FAD + 2 NADH + Ferredoxin (oxidized form 4:2)  (cytosol)
   Genes: WP_007060125.1 and WP_007063764.1

8. Rubredoxin oxidoreductase
   NADH + 2 Rubredoxin oxidized → H+ + NAD+ + 2 Rubredoxin reduced  (cytosol)
   Genes: (WP_007059523.1 and WP_007060729.1) or (WP_007060729.1 and WP_007061581.1)

9. Rubredoxin oxygen reductase
   4 H+ + O2 + 4 Rubredoxin reduced → 2 H2O + 4 Rubredoxin oxidized  (cytosol)
   Genes: (WP_007059523.1 and WP_007061764.1) or (WP_007061581.1 and WP_007061764.1)